Pathway: Natural killer cell mediated cytotoxicity - Mirounga leonina (Southern elephant seal)
KEGG pathway mlx04650
Organism: Mirounga leonina (Southern elephant seal) (Eukaryotes > Animals > Mammals > Carnivora)
Genes are placed on KEGG's reference pathway by orthology. The organism may not use every step.
Class: Organismal Systems > Immune system

Natural killer (NK) cells are lymphocytes of the innate immune system that are involved in early defenses against both allogeneic (nonself) cells and autologous cells undergoing various forms of stress, such as infection with viruses, bacteria, or parasites or malignant transformation. Although NK cells do not express classical antigen receptors of the immunoglobulin gene family, such as the antibodies produced by B cells or the T cell receptor expressed by T cells, they are equipped with various receptors whose engagement allows them to discriminate between target and nontarget cells. Activating receptors bind ligands on the target cell surface and trigger NK cell activation and target cell lysis. However Inhibitory receptors recognize MHC class I molecules (HLA) and inhibit killing by NK cells by overruling the actions of the activating receptors. This inhibitory signal is lost when the target cells do not express MHC class I and perhaps also in cells infected with virus, which might inhibit MHC class I exprssion or alter its conformation. The mechanism of NK cell killing is the same as that used by the cytotoxic T cells generated in an adaptive immune response; cytotoxic granules are released onto the surface of the bound target cell, and the effector proteins they contain penetrate the cell membrane and induce programmed cell death.

[Interactions and regulation (reference wiring, genes placed by orthology)]
  The complex of 118025671 [KLRD1] + 118025434 [KLRC1]/118025669 [KLRC1] activates PTPN6 and PTPN11/118020136 [PTPN11].
  PTPN11/118020136 [PTPN11] inhibits VAV1/VAV2/VAV3, LCP2 and LAT/LAT2 by dephosphorylation.
  LCP2 activates GRB2.
  GRB2 activates SOS2/SOS1.
  SOS2/SOS1 activates HRAS/KRAS/NRAS.
  HRAS/KRAS/NRAS activates BRAF/RAF1/ARAF.
  BRAF/RAF1/ARAF activates MAP2K1/MAP2K2 by phosphorylation.
  MAP2K1/MAP2K2 activates MAPK3/MAPK1 by phosphorylation.
  MAPK3/MAPK1 acts indirectly on TNF, CSF2 and IFNG.
  IFNG activates IFNGR1/IFNGR2 and IFNAR1 group (IFNAR1, IFNAR2, IFNGR1, IFNGR2).
  IFNGR1/IFNGR2 acts indirectly on FAS.
  IFNAR1 group acts indirectly on TNFSF10.
  VAV1/VAV2/VAV3 activates RAC1 group (RAC1, RAC2, RAC3, 118018155 [RAC1]).
  RAC1 group activates PAK1.
  PAK1 activates MAP2K1/MAP2K2 by phosphorylation.
  LAT/LAT2 activates GRB2.
  PTPN6 inhibits VAV1/VAV2/VAV3, LCP2 and LAT/LAT2 by dephosphorylation.
  ICAM1/ICAM2 activates the complex of ITGAL + ITGB2.
  ICAM1/ICAM2 activates the complex of ITGB2 + ITGAL.
  The complex of ITGB2 + ITGAL activates PTK2B and VAV1/VAV2/VAV3.
  PTK2B activates RAC1 group.
  LCK activates TYROBP by phosphorylation.
  TYROBP activates 118008218 [ZAP70] and SYK.
  TYROBP binds 118025671 [KLRD1] and NCR2.
  SYK activates PIK3CB group (PIK3CB, PIK3CA, PIK3CD, PIK3R2, PIK3R1, PIK3R3) and SHC1 group (SHC1, SHC2, SHC3, SHC4).
  SYK activates LCP2, LAT/LAT2 and LAT by phosphorylation.
  SHC1 group activates GRB2.
  PIK3CB group activates RAC1 group.
  LAT activates GRB2 and PLCG1/PLCG2.
  118008218 [ZAP70] activates PIK3CB group and SHC1 group.
  118008218 [ZAP70] activates LCP2, LAT/LAT2 and LAT by phosphorylation.
  SH3BP2 binds VAV1/VAV2/VAV3 and PLCG1/PLCG2.
  PLCG1/PLCG2 activates VAV1/VAV2/VAV3.
  FYN activates TYROBP and CD247 by phosphorylation.
  CD247 activates 118008218 [ZAP70] and SYK.
  CD247 binds NCR1, FCGR3A and NCR3.
  118008394 [ULBP] activates 118025670 [KLRK1].
  CD48 activates CD244.
  CD244 activates SH2D1B, SH2D1A and LAT.
  SH2D1A activates FYN.
  FYN activates CD244 by phosphorylation.
  HCST activates PLCG1/PLCG2, PIK3CB group and GRB2.
  HCST binds 118025670 [KLRK1].
  PPP3CB group (PPP3CB, PPP3CC, PPP3CA, PPP3R1, PPP3R2) activates NFATC2/NFATC1 by dephosphorylation.
  NFATC2/NFATC1 acts indirectly on TNF and CSF2.
  IFNG group (IFNG, IFNB1, 117998991 [IFNA], 117998992 [IFNA], 117998993 [IFNA], 117999009 [IFNA]) activates IFNAR1 group.
  FASLG activates FAS.
  118003297 [GZMB]/118003491 [GZMB] activates CASP3 and BID.

[Genes]
  NCR1 (117997866): natural cytotoxicity triggering receptor 1 isoform X1 [K06741]
  PRKCG (117997993): protein kinase C gamma type [K19663; EC 2.7.11.13]
  RAC2 (117998715): ras-related C3 botulinum toxin substrate 2 isoform X1 [K07860]
  117998991: interferon alpha [K05414]
  117998992: interferon alpha [K05414]
  117998993: interferon alpha [K05414]
  IFNB1 (117998994): interferon beta [K05415]
  117999009: interferon alpha [K05414]
  PRKCB (117999123): protein kinase C beta type isoform X1 [K19662; EC 2.7.11.13]
  RAC1 (117999338): ras-related C3 botulinum toxin substrate 1 isoform X1 [K04392]
  LAT2 (117999503): linker for activation of T-cells family member 2 isoform X1 [K26356]
  ITGAL (117999594): integrin alpha-L isoform X1 [K05718]
  MAPK3 (117999637): mitogen-activated protein kinase 3 isoform X1 [K04371; EC 2.7.11.24]
  LAT (117999664): linker for activation of T-cells family member 1 isoform X1 [K07362]
  MAPK1 (117999826): mitogen-activated protein kinase 1 isoform X1 [K04371; EC 2.7.11.24]
  NRAS (118000495): GTPase NRas [K07828]
  NCR2 (118000804): natural cytotoxicity triggering receptor 2 [K06742]
  IFNGR1 (118000839): LOW QUALITY PROTEIN: interferon gamma receptor 1 [K05132]
  FYN (118001612): tyrosine-protein kinase Fyn isoform X1 [K05703; EC 2.7.10.2]
  SOS2 (118002069): son of sevenless homolog 2 isoform X1 [K03099]
  SHC4 (118002971): SHC-transforming protein 4 [K17449]
  118003297: granzyme B-like [K01353; EC 3.4.21.79]
  MAP2K1 (118003336): dual specificity mitogen-activated protein kinase kinase 1 isoform X1 [K04368; EC 2.7.12.2]
  118003491: LOW QUALITY PROTEIN: mast cell protease 1A-like [K01353; EC 3.4.21.79]
  PAK1 (118004217): serine/threonine-protein kinase PAK 1 [K04409; EC 2.7.11.1]
  PIK3CB (118004424): phosphatidylinositol 4,5-bisphosphate 3-kinase catalytic subunit beta isoform [K00922; EC 2.7.1.153]
  NFATC1 (118004651): nuclear factor of activated T-cells, cytoplasmic 1 isoform X1 [K04446]
  VAV1 (118004859): proto-oncogene vav isoform X1 [K05730]
  MAP2K2 (118004882): dual specificity mitogen-activated protein kinase kinase 2 [K04369; EC 2.7.12.2]
  SHC2 (118004996): SHC-transforming protein 2 isoform X1 [K17447]
  ICAM1 (118005126): intercellular adhesion molecule 1 [K06490]
  RAF1 (118005431): RAF proto-oncogene serine/threonine-protein kinase isoform X1 [K04366; EC 2.7.11.1]
  PIK3R2 (118006042): phosphatidylinositol 3-kinase regulatory subunit beta [K02649]
  TNFSF10 (118006404): tumor necrosis factor ligand superfamily member 10 [K04721]
  PIK3CA (118006556): phosphatidylinositol 4,5-bisphosphate 3-kinase catalytic subunit alpha isoform [K00922; EC 2.7.1.153]
  SOS1 (118007794): son of sevenless homolog 1 [K03099]
  PPP3R1 (118008037): calcineurin subunit B type 1 [K06268]
  118008218: tyrosine-protein kinase ZAP-70 isoform X1 [K07360; EC 2.7.10.2]
  118008394: UL16 binding protein [K07986]
  IFNG (118008418): interferon gamma [K04687]
  ARAF (118009801): serine/threonine-protein kinase A-Raf [K08845; EC 2.7.11.1]
  CASP3 (118010074): caspase-3 isoform X1 [K02187; EC 3.4.22.56]
  SH3BP2 (118010776): SH3 domain-binding protein 2 isoform X1 [K07984]
  PLCG1 (118011488): 1-phosphatidylinositol 4,5-bisphosphate phosphodiesterase gamma-1 isoform X1 [K01116; EC 3.1.4.11]
  SH2D1A (118012663): SH2 domain-containing protein 1A [K07990]
  FAS (118012958): tumor necrosis factor receptor superfamily member 6 [K04390]
  SH2D1B (118013643): SH2 domain-containing protein 1B [K07989]
  SHC1 (118013864): SHC-transforming protein 1 isoform X1 [K06279]
  CD48 (118013989): CD48 antigen isoform X1 [K06479]
  CD244 (118013995): natural killer cell receptor 2B4 [K06582]
  FCGR3A (118014023): low affinity immunoglobulin gamma Fc region receptor III-A isoform X1 [K06463]
  FASLG (118014469): LOW QUALITY PROTEIN: tumor necrosis factor ligand superfamily member 6 [K04389]
  CD247 (118014530): T-cell surface glycoprotein CD3 zeta chain isoform X1 [K06453]
  HRAS (118016228): GTPase HRas isoform X1 [K02833]
  LCP2 (118016592): lymphocyte cytosolic protein 2 [K07361]
  PIK3R1 (118016863): phosphatidylinositol 3-kinase regulatory subunit alpha isoform X1 [K02649]
  CSF2 (118017173): granulocyte-macrophage colony-stimulating factor [K05427]
  VAV2 (118017539): guanine nucleotide exchange factor VAV2 isoform X1 [K05730]
  PPP3R2 (118017875): calcineurin subunit B type 2 [K06268]
  118018155: LOW QUALITY PROTEIN: ras-related C3 botulinum toxin substrate 1-like [K04392]
  118018380: perforin 1 [K07818]
  PTPN11 (118018488): tyrosine-protein phosphatase non-receptor type 11 isoform X1 [K07293; EC 3.1.3.48]
  IFNAR2 (118018829): interferon alpha/beta receptor 2 isoform X1 [K05131]
  IFNAR1 (118018831): interferon alpha/beta receptor 1 [K05130]
  IFNGR2 (118018832): interferon gamma receptor 2 [K05133]
  VAV3 (118019063): guanine nucleotide exchange factor VAV3 [K05730]
  118019135: perforin 1 [K07818]
  PIK3R3 (118019468): phosphatidylinositol 3-kinase regulatory subunit gamma [K02649]
  LCK (118019751): tyrosine-protein kinase Lck [K05856; EC 2.7.10.2]
  PIK3CD (118020028): phosphatidylinositol 4,5-bisphosphate 3-kinase catalytic subunit delta isoform isoform X1 [K00922; EC 2.7.1.153]
  118020136: tyrosine-protein phosphatase non-receptor type 11-like isoform X1 [K07293; EC 3.1.3.48]
  BRAF (118021159): serine/threonine-protein kinase B-raf isoform X1 [K04365; EC 2.7.11.1]
  PPP3CB (118021556): serine/threonine-protein phosphatase 2B catalytic subunit beta isoform isoform X1 [K04348; EC 3.1.3.16]
  PPP3CC (118022080): serine/threonine-protein phosphatase 2B catalytic subunit gamma isoform isoform X1 [K04348; EC 3.1.3.16]
  PTK2B (118022110): protein-tyrosine kinase 2-beta isoform X1 [K05871; EC 2.7.10.2]
  TYROBP (118022871): TYRO protein tyrosine kinase-binding protein isoform X1 [K07992]
  HCST (118022880): hematopoietic cell signal transducer [K07988]
  PLCG2 (118023528): 1-phosphatidylinositol 4,5-bisphosphate phosphodiesterase gamma-2 [K05859; EC 3.1.4.11]
  NFATC2 (118023976): nuclear factor of activated T-cells, cytoplasmic 2 isoform X1 [K17332]
  GRB2 (118024273): growth factor receptor-bound protein 2 [K04364]
  PRKCA (118024347): protein kinase C alpha type isoform X1 [K02677; EC 2.7.11.13]
  ICAM2 (118024373): intercellular adhesion molecule 2 isoform X1 [K06523]
  RAC3 (118024428): ras-related C3 botulinum toxin substrate 3 isoform X1 [K07861]
  118025434: LOW QUALITY PROTEIN: NKG2-A/NKG2-B type II integral membrane protein-like [K06541]
  KRAS (118025572): GTPase KRas isoform X1 [K07827]
  118025669: NKG2-F type II integral membrane protein-like [K06541]
  118025670: NKG2-D type II integral membrane protein isoform X1 [K06728]
  118025671: natural killer cells antigen CD94-like isoform X1 [K06516]
  PTPN6 (118025717): tyrosine-protein phosphatase non-receptor type 6 [K05697; EC 3.1.3.48]
  BID (118025823): BH3-interacting domain death agonist isoform X1 [K04726]
  SHC3 (118026255): SHC-transforming protein 3 [K17448]
  SYK (118026369): tyrosine-protein kinase SYK [K05855; EC 2.7.10.2]
  ITGB2 (118026948): integrin beta-2 isoform X1 [K06464]
  PPP3CA (118027044): serine/threonine-protein phosphatase 2B catalytic subunit alpha isoform isoform X1 [K04348; EC 3.1.3.16]
  TNF (118027255): tumor necrosis factor [K03156]
  NCR3 (118027343): natural cytotoxicity triggering receptor 3 isoform X1 [K06743]

[Compounds on the reference map, across all species]
Calcium cation; Diacylglycerol; D-myo-Inositol 1,4,5-trisphosphate; Phosphatidylinositol-3,4,5-trisphosphate

[Related pathways]
  MAPK signaling pathway; Calcium signaling pathway; Cytokine-cytokine receptor interaction; Apoptosis; JAK-STAT signaling pathway
